L-histidine biosynthesis in Nocardia ninae NBRC 108245

Class: Amino-acid biosynthesis. Proteins placed by automatic annotation (unreviewed entries).

Sub-pathway: L-histidine from 5-phospho-alpha-D-ribose 1-diphosphate
Step 1 of 9: ATP phosphoribosyltransferase (EC 2.4.2.17). Genes: hisG (NN4_85230, A0A511MTU8)
  1-(5-phospho-beta-D-ribosyl)-ATP + diphosphate = 5-phospho-alpha-D-ribose 1-diphosphate + ATP [RHEA:18473]
Step 2 of 9: phosphoribosyl-ATP diphosphatase (EC 3.6.1.31). Genes: hisE (NN4_85240, A0A511MTU6)
  1-(5-phospho-beta-D-ribosyl)-ATP + H2O = 1-(5-phospho-beta-D-ribosyl)-5'-AMP + diphosphate + H(+) [RHEA:22828]
Step 3 of 9: phosphoribosyl-AMP cyclohydrolase (EC 3.5.4.19); phosphoribosyl-ATP diphosphatase (EC 3.6.1.31). Genes: hisI (NN4_63870, A0A511MNV1)
  1-(5-phospho-beta-D-ribosyl)-5'-AMP + H2O = 1-(5-phospho-beta-D-ribosyl)-5-[(5-phospho-beta-D-ribosylamino)methylideneamino]imidazole-4-carboxamide [RHEA:20049]
  1-(5-phospho-beta-D-ribosyl)-ATP + H2O = 1-(5-phospho-beta-D-ribosyl)-5'-AMP + diphosphate + H(+) [RHEA:22828]
Step 4 of 9: 1-(5-phosphoribosyl)-5-[(5-phosphoribosylamino)methylideneamino]imidazole-4-carboxamide isomerase (EC 5.3.1.16). Genes: priA (NN4_63820, A0A511MML7)
  1-(5-phospho-beta-D-ribosyl)-5-[(5-phospho-beta-D-ribosylamino)methylideneamino]imidazole-4-carboxamide = 5-[(5-phospho-1-deoxy-D-ribulos-1-ylimino)methylamino]-1-(5-phospho-beta-D-ribosyl)imidazole-4-carboxamide [RHEA:15469]
Step 5 of 9: imidazole glycerol-phosphate synthase (EC 4.3.2.10). Genes: hisF (NN4_63840, A0A511MMM4)
  5-[(5-phospho-1-deoxy-D-ribulos-1-ylimino)methylamino]-1-(5-phospho-beta-D-ribosyl)imidazole-4-carboxamide + L-glutamine = D-erythro-1-(imidazol-4-yl)glycerol 3-phosphate + 5-amino-1-(5-phospho-beta-D-ribosyl)imidazole-4-carboxamide + L-glutamate + H(+) [RHEA:24793]
Step 5 of 9: imidazole glycerol-phosphate synthase (EC 4.3.2.10); glutaminase (EC 3.5.1.2). Genes: hisH (NN4_63770, A0A511MNT5)
  5-[(5-phospho-1-deoxy-D-ribulos-1-ylimino)methylamino]-1-(5-phospho-beta-D-ribosyl)imidazole-4-carboxamide + L-glutamine = D-erythro-1-(imidazol-4-yl)glycerol 3-phosphate + 5-amino-1-(5-phospho-beta-D-ribosyl)imidazole-4-carboxamide + L-glutamate + H(+) [RHEA:24793]
  L-glutamine + H2O = L-glutamate + NH4(+) [RHEA:15889]
Step 6 of 9: imidazoleglycerol-phosphate dehydratase (EC 4.2.1.19). Genes: hisB (NN4_63760, A0A511MNZ2)
  D-erythro-1-(imidazol-4-yl)glycerol 3-phosphate = 3-(imidazol-4-yl)-2-oxopropyl phosphate + H2O [RHEA:11040]
Step 7 of 9: histidinol-phosphate transaminase (EC 2.6.1.9). Genes: hisC (NN4_63750, A0A511MPI6)
  L-histidinol phosphate + 2-oxoglutarate = 3-(imidazol-4-yl)-2-oxopropyl phosphate + L-glutamate [RHEA:23744]
Step 8 of 9: histidinol-phosphatase (EC 3.1.3.15). Genes: NN4_37160 (A0A511MGJ9)
  L-histidinol phosphate + H2O = L-histidinol + phosphate [RHEA:14465]
Step 9 of 9: histidinol dehydrogenase (EC 1.1.1.23). Genes: hisD (NN4_63740, A0A511MML4)
  L-histidinol + 2 NAD(+) + H2O = L-histidine + 2 NADH + 3 H(+) [RHEA:20641]
